DNA replication in Chlorogloeopsis fritschii PCC 6912

Class: Genetic information processing. Proteins placed by automatic annotation (unreviewed entries).

Member: ribonucleoside-diphosphate reductase (EC 1.17.4.1). Genes: PCC6912_50780 (A0A433N1K9), PCC6912_50770 (A0A433N1W5)
  a 2'-deoxyribonucleoside 5'-diphosphate + [thioredoxin]-disulfide + H2O = a ribonucleoside 5'-diphosphate + [thioredoxin]-dithiol [RHEA:23252]
